Cobalamin transport and metabolism - Maribacter cobaltidurans
KEGG pathway marb04980
Organism: Maribacter cobaltidurans (Prokaryotes > Bacteria > Bacteroidota > Maribacter)
The steps and any description are KEGG's general ones. This genome's genes are matched to them by orthology.
Class: Organismal Systems > Digestive system

Interactions and regulation (reference wiring, genes placed by orthology)
  CJ263_01670 [MMAB] activates Cob(II)alamin by binding.
  Cobamide coenzyme activates CJ263_06510 [MUT]/CJ263_06515 [MUT].
  Cobamide coenzyme binds CJ263_01785 [MMAA].
  CJ263_01785 [MMAA] binds CJ263_06510 [MUT]/CJ263_06515 [MUT].

Genes
  CJ263_01670: ATP:cob(I)alamin adenosyltransferase [K00798; EC 2.5.1.17]
  CJ263_01785: methylmalonyl Co-A mutase-associated GTPase MeaB [K07588; EC 3.6.5.-]
  CJ263_06510: methylmalonyl-CoA mutase [K01847; EC 5.4.99.2]
  CJ263_06515: methylmalonyl-CoA mutase [K01847; EC 5.4.99.2]
  CJ263_13310: 5-methyltetrahydrofolate--homocysteine methyltransferase [K00548; EC 2.1.1.13]
  CJ263_13315: methionine synthase [K00548; EC 2.1.1.13]
